Regulon: Bradi4g21265 targets (part 1 of 2)
Species: Brachypodium distachyon
Database: PlantRegMap
Method: promoter scan with the factor's binding motif, no further support

Genes with the motif in their promoter (4126):
Bradi1g00222, Bradi1g00278, Bradi1g00362, Bradi1g00480, Bradi1g00497, Bradi1g00530, Bradi1g00567, Bradi1g00625, Bradi1g00630, Bradi1g00847, Bradi1g00867, Bradi1g00880, Bradi1g01100, Bradi1g01110, Bradi1g01120, Bradi1g01130, Bradi1g01180, Bradi1g01220, Bradi1g01280, Bradi1g01320, Bradi1g01334, Bradi1g01336, Bradi1g01338, Bradi1g01357, Bradi1g01594,
Bradi1g01598, Bradi1g01670, Bradi1g01692, Bradi1g01790, Bradi1g01800, Bradi1g01807, Bradi1g01946, Bradi1g02040, Bradi1g02050, Bradi1g02137, Bradi1g02145, Bradi1g02165, Bradi1g02180, Bradi1g02185, Bradi1g02187, Bradi1g02247, Bradi1g02273, Bradi1g02410, Bradi1g02465, Bradi1g02505, Bradi1g02575, Bradi1g02685, Bradi1g02760, Bradi1g02780, Bradi1g02820,
Bradi1g03030, Bradi1g03136, Bradi1g03146, Bradi1g03340, Bradi1g03410, Bradi1g03440, Bradi1g03460, Bradi1g03550, Bradi1g03720, Bradi1g03810, Bradi1g03840, Bradi1g03900, Bradi1g03956, Bradi1g03962, Bradi1g03972, Bradi1g04015, Bradi1g04050, Bradi1g04130, Bradi1g04200, Bradi1g04226, Bradi1g04229, Bradi1g04288, Bradi1g04290, Bradi1g04410, Bradi1g04460,
Bradi1g04470, Bradi1g04477, Bradi1g04503, Bradi1g04510, Bradi1g04540, Bradi1g04570, Bradi1g04679, Bradi1g04740, Bradi1g04830, Bradi1g04907, Bradi1g04957, Bradi1g04980, Bradi1g05020, Bradi1g05050, Bradi1g05162, Bradi1g05170, Bradi1g05180, Bradi1g05206, Bradi1g05247, Bradi1g05270, Bradi1g05276, Bradi1g05296, Bradi1g05306, Bradi1g05330, Bradi1g05371,
Bradi1g05397, Bradi1g05660, Bradi1g05690, Bradi1g05813, Bradi1g05890, Bradi1g05900, Bradi1g05990, Bradi1g06010, Bradi1g06080, Bradi1g06130, Bradi1g06140, Bradi1g06222, Bradi1g06300, Bradi1g06376, Bradi1g06490, Bradi1g06511, Bradi1g06530, Bradi1g06570, Bradi1g06610, Bradi1g06640, Bradi1g06766, Bradi1g06810, Bradi1g06867, Bradi1g06870, Bradi1g06884,
Bradi1g06930, Bradi1g06997, Bradi1g07027, Bradi1g07080, Bradi1g07120, Bradi1g07195, Bradi1g07260, Bradi1g07306, Bradi1g07400, Bradi1g07492, Bradi1g07570, Bradi1g07590, Bradi1g07630, Bradi1g07670, Bradi1g07737, Bradi1g07830, Bradi1g08260, Bradi1g08310, Bradi1g08333, Bradi1g08410, Bradi1g08505, Bradi1g08517, Bradi1g08521, Bradi1g08607, Bradi1g08860,
Bradi1g09020, Bradi1g09240, Bradi1g09290, Bradi1g09415, Bradi1g09455, Bradi1g09606, Bradi1g09814, Bradi1g09840, Bradi1g09970, Bradi1g09980, Bradi1g10017, Bradi1g10058, Bradi1g10180, Bradi1g10281, Bradi1g10300, Bradi1g10475, Bradi1g10525, Bradi1g10660, Bradi1g10840, Bradi1g10845, Bradi1g11110, Bradi1g11140, Bradi1g11240, Bradi1g11330, Bradi1g11357,
Bradi1g11390, Bradi1g11430, Bradi1g11435, Bradi1g11530, Bradi1g11600, Bradi1g11630, Bradi1g11754, Bradi1g11805, Bradi1g11870, Bradi1g12060, Bradi1g12063, Bradi1g12157, Bradi1g12222, Bradi1g12300, Bradi1g12320, Bradi1g12350, Bradi1g12397, Bradi1g12410, Bradi1g12420, Bradi1g12431, Bradi1g12530, Bradi1g12560, Bradi1g12701, Bradi1g12852, Bradi1g12940,
Bradi1g12990, Bradi1g13223, Bradi1g13250, Bradi1g13300, Bradi1g13350, Bradi1g13387, Bradi1g13530, Bradi1g13560, Bradi1g13630, Bradi1g13670, Bradi1g13777, Bradi1g13833, Bradi1g13840, Bradi1g13850, Bradi1g14010, Bradi1g14050, Bradi1g14110, Bradi1g14190, Bradi1g14493, Bradi1g14497, Bradi1g14542, Bradi1g14620, Bradi1g14660, Bradi1g14670, Bradi1g14745,
Bradi1g14835, Bradi1g14840, Bradi1g14960, Bradi1g14990, Bradi1g15010, Bradi1g15242, Bradi1g15270, Bradi1g15370, Bradi1g15482, Bradi1g15496, Bradi1g15703, Bradi1g15857, Bradi1g15880, Bradi1g15920, Bradi1g15970, Bradi1g16160, Bradi1g16240, Bradi1g16355, Bradi1g16602, Bradi1g16610, Bradi1g16620, Bradi1g16660, Bradi1g16730, Bradi1g16840, Bradi1g16880,
Bradi1g16920, Bradi1g16980, Bradi1g17160, Bradi1g17220, Bradi1g17230, Bradi1g17257, Bradi1g17340, Bradi1g17360, Bradi1g17371, Bradi1g17615, Bradi1g17620, Bradi1g17712, Bradi1g17716, Bradi1g17740, Bradi1g18110, Bradi1g18220, Bradi1g18295, Bradi1g18420, Bradi1g18426, Bradi1g18430, Bradi1g18526, Bradi1g18730, Bradi1g18750, Bradi1g18793, Bradi1g18890,
Bradi1g18930, Bradi1g18950, Bradi1g19052, Bradi1g19053, Bradi1g19054, Bradi1g19060, Bradi1g19120, Bradi1g19350, Bradi1g19420, Bradi1g19427, Bradi1g19456, Bradi1g19483, Bradi1g19486, Bradi1g19490, Bradi1g19540, Bradi1g19560, Bradi1g19640, Bradi1g19680, Bradi1g19730, Bradi1g19781, Bradi1g20045, Bradi1g20063, Bradi1g20067, Bradi1g20140, Bradi1g20150,
Bradi1g20190, Bradi1g20290, Bradi1g20423, Bradi1g20580, Bradi1g20620, Bradi1g20650, Bradi1g20660, Bradi1g20820, Bradi1g20830, Bradi1g20980, Bradi1g21030, Bradi1g21050, Bradi1g21095, Bradi1g21115, Bradi1g21250, Bradi1g21280, Bradi1g21337, Bradi1g21372, Bradi1g21730, Bradi1g21762, Bradi1g21843, Bradi1g21890, Bradi1g21914, Bradi1g21962, Bradi1g21968,
Bradi1g21971, Bradi1g21990, Bradi1g22070, Bradi1g22160, Bradi1g22200, Bradi1g22490, Bradi1g22545, Bradi1g22556, Bradi1g22560, Bradi1g22717, Bradi1g22781, Bradi1g22840, Bradi1g22890, Bradi1g22940, Bradi1g22950, Bradi1g22970, Bradi1g23010, Bradi1g23095, Bradi1g23140, Bradi1g23297, Bradi1g23410, Bradi1g23470, Bradi1g23735, Bradi1g23762, Bradi1g23800,
Bradi1g23845, Bradi1g23851, Bradi1g23970, Bradi1g23975, Bradi1g24170, Bradi1g24180, Bradi1g24190, Bradi1g24368, Bradi1g24431, Bradi1g24442, Bradi1g24528, Bradi1g24560, Bradi1g24667, Bradi1g24747, Bradi1g24790, Bradi1g24793, Bradi1g24811, Bradi1g25050, Bradi1g25270, Bradi1g25300, Bradi1g25588, Bradi1g25612, Bradi1g25640, Bradi1g25647, Bradi1g25900,
Bradi1g25913, Bradi1g26015, Bradi1g26150, Bradi1g26210, Bradi1g26607, Bradi1g26736, Bradi1g26743, Bradi1g26755, Bradi1g26857, Bradi1g26890, Bradi1g26912, Bradi1g26940, Bradi1g26945, Bradi1g27110, Bradi1g27115, Bradi1g27140, Bradi1g27150, Bradi1g27170, Bradi1g27191, Bradi1g27250, Bradi1g27410, Bradi1g27460, Bradi1g27770, Bradi1g27940, Bradi1g28000,
Bradi1g28050, Bradi1g28055, Bradi1g28167, Bradi1g28193, Bradi1g28198, Bradi1g28260, Bradi1g28291, Bradi1g28300, Bradi1g28315, Bradi1g28422, Bradi1g28447, Bradi1g28500, Bradi1g28507, Bradi1g28513, Bradi1g28530, Bradi1g28560, Bradi1g28816, Bradi1g28836, Bradi1g28870, Bradi1g28891, Bradi1g28926, Bradi1g29083, Bradi1g29187, Bradi1g29240, Bradi1g29260,
Bradi1g29279, Bradi1g29366, Bradi1g29368, Bradi1g29422, Bradi1g29435, Bradi1g29441, Bradi1g29443, Bradi1g29446, Bradi1g29451, Bradi1g29471, Bradi1g29697, Bradi1g29727, Bradi1g29740, Bradi1g29760, Bradi1g29823, Bradi1g29826, Bradi1g29870, Bradi1g30007, Bradi1g30040, Bradi1g30140, Bradi1g30180, Bradi1g30220, Bradi1g30222, Bradi1g30225, Bradi1g30283,
Bradi1g30490, Bradi1g30550, Bradi1g30640, Bradi1g30648, Bradi1g30661, Bradi1g30667, Bradi1g30690, Bradi1g30720, Bradi1g30782, Bradi1g30798, Bradi1g30807, Bradi1g30865, Bradi1g30900, Bradi1g30970, Bradi1g30980, Bradi1g31060, Bradi1g31100, Bradi1g31196, Bradi1g31220, Bradi1g31307, Bradi1g31330, Bradi1g31357, Bradi1g31400, Bradi1g31411, Bradi1g31430,
Bradi1g31453, Bradi1g31510, Bradi1g31547, Bradi1g31605, Bradi1g31640, Bradi1g31721, Bradi1g31765, Bradi1g31940, Bradi1g31983, Bradi1g32020, Bradi1g32070, Bradi1g32170, Bradi1g32219, Bradi1g32317, Bradi1g32360, Bradi1g32430, Bradi1g32475, Bradi1g32636, Bradi1g32655, Bradi1g32720, Bradi1g32726, Bradi1g32732, Bradi1g32747, Bradi1g32933, Bradi1g32960,
Bradi1g33017, Bradi1g33019, Bradi1g33030, Bradi1g33171, Bradi1g33210, Bradi1g33266, Bradi1g33280, Bradi1g33360, Bradi1g33380, Bradi1g33430, Bradi1g33502, Bradi1g33657, Bradi1g33670, Bradi1g33801, Bradi1g33846, Bradi1g33880, Bradi1g33890, Bradi1g33910, Bradi1g33990, Bradi1g34087, Bradi1g34180, Bradi1g34300, Bradi1g34331, Bradi1g34375, Bradi1g34516,
Bradi1g34519, Bradi1g34600, Bradi1g34780, Bradi1g34846, Bradi1g34878, Bradi1g34900, Bradi1g34940, Bradi1g34950, Bradi1g35030, Bradi1g35080, Bradi1g35210, Bradi1g35255, Bradi1g35317, Bradi1g35400, Bradi1g35420, Bradi1g35460, Bradi1g35612, Bradi1g35720, Bradi1g35742, Bradi1g35755, Bradi1g35805, Bradi1g35890, Bradi1g35910, Bradi1g35980, Bradi1g36185,
Bradi1g36190, Bradi1g36277, Bradi1g36330, Bradi1g36340, Bradi1g36430, Bradi1g36690, Bradi1g36725, Bradi1g36752, Bradi1g36790, Bradi1g36795, Bradi1g36812, Bradi1g36890, Bradi1g36907, Bradi1g36941, Bradi1g36950, Bradi1g36960, Bradi1g36972, Bradi1g37100, Bradi1g37178, Bradi1g37343, Bradi1g37390, Bradi1g37470, Bradi1g37530, Bradi1g37540, Bradi1g37576,
Bradi1g37702, Bradi1g37710, Bradi1g37780, Bradi1g37783, Bradi1g37940, Bradi1g37947, Bradi1g37960, Bradi1g37967, Bradi1g38040, Bradi1g38105, Bradi1g38115, Bradi1g38118, Bradi1g38155, Bradi1g38200, Bradi1g38420, Bradi1g38525, Bradi1g38680, Bradi1g38705, Bradi1g38748, Bradi1g38755, Bradi1g38760, Bradi1g38783, Bradi1g38837, Bradi1g38874, Bradi1g38889,
Bradi1g38928, Bradi1g39044, Bradi1g39048, Bradi1g39231, Bradi1g39363, Bradi1g39436, Bradi1g39510, Bradi1g39920, Bradi1g41326, Bradi1g41361, Bradi1g41684, Bradi1g41775, Bradi1g41820, Bradi1g41940, Bradi1g41990, Bradi1g42033, Bradi1g42111, Bradi1g42320, Bradi1g42347, Bradi1g42377, Bradi1g42410, Bradi1g42449, Bradi1g42462, Bradi1g42548, Bradi1g42556,
Bradi1g42591, Bradi1g42737, Bradi1g42750, Bradi1g42756, Bradi1g42770, Bradi1g42850, Bradi1g42860, Bradi1g42870, Bradi1g43040, Bradi1g43050, Bradi1g43090, Bradi1g43110, Bradi1g43140, Bradi1g43152, Bradi1g43460, Bradi1g43480, Bradi1g43620, Bradi1g43820, Bradi1g43830, Bradi1g43833, Bradi1g43876, Bradi1g43940, Bradi1g44090, Bradi1g44096, Bradi1g44177,
Bradi1g44262, Bradi1g44380, Bradi1g44420, Bradi1g44422, Bradi1g44495, Bradi1g44520, Bradi1g44600, Bradi1g44630, Bradi1g44700, Bradi1g44710, Bradi1g44830, Bradi1g44865, Bradi1g44967, Bradi1g44976, Bradi1g44990, Bradi1g45011, Bradi1g45113, Bradi1g45230, Bradi1g45342, Bradi1g45347, Bradi1g45354, Bradi1g45390, Bradi1g45410, Bradi1g45430, Bradi1g45551,
Bradi1g45680, Bradi1g45695, Bradi1g45718, Bradi1g45732, Bradi1g45737, Bradi1g45755, Bradi1g45780, Bradi1g45812, Bradi1g45858, Bradi1g45864, Bradi1g45884, Bradi1g45886, Bradi1g46070, Bradi1g46130, Bradi1g46192, Bradi1g46360, Bradi1g46570, Bradi1g46682, Bradi1g46720, Bradi1g46750, Bradi1g46813, Bradi1g46820, Bradi1g46840, Bradi1g46891, Bradi1g46931,
Bradi1g47080, Bradi1g47090, Bradi1g47190, Bradi1g47220, Bradi1g47250, Bradi1g47296, Bradi1g47387, Bradi1g47393, Bradi1g47417, Bradi1g47510, Bradi1g47550, Bradi1g47582, Bradi1g47584, Bradi1g47585, Bradi1g47588, Bradi1g47614, Bradi1g47700, Bradi1g47705, Bradi1g47750, Bradi1g47855, Bradi1g47937, Bradi1g47970, Bradi1g47980, Bradi1g48140, Bradi1g48170,
Bradi1g48173, Bradi1g48286, Bradi1g48440, Bradi1g48447, Bradi1g48453, Bradi1g48460, Bradi1g48470, Bradi1g48525, Bradi1g48595, Bradi1g48625, Bradi1g48630, Bradi1g48632, Bradi1g48635, Bradi1g48681, Bradi1g48690, Bradi1g48697, Bradi1g48705, Bradi1g48747, Bradi1g48842, Bradi1g48935, Bradi1g48939, Bradi1g48943, Bradi1g48947, Bradi1g48950, Bradi1g48960,
Bradi1g48965, Bradi1g48982, Bradi1g49027, Bradi1g49060, Bradi1g49120, Bradi1g49190, Bradi1g49253, Bradi1g49290, Bradi1g49300, Bradi1g49330, Bradi1g49340, Bradi1g49765, Bradi1g50020, Bradi1g50045, Bradi1g50150, Bradi1g50237, Bradi1g50245, Bradi1g50250, Bradi1g50260, Bradi1g50407, Bradi1g50420, Bradi1g50450, Bradi1g50460, Bradi1g50530, Bradi1g50567,
Bradi1g50650, Bradi1g50732, Bradi1g50881, Bradi1g50965, Bradi1g50990, Bradi1g51000, Bradi1g51051, Bradi1g51070, Bradi1g51220, Bradi1g51257, Bradi1g51290, Bradi1g51320, Bradi1g51350, Bradi1g51400, Bradi1g51460, Bradi1g51467, Bradi1g51507, Bradi1g51550, Bradi1g51583, Bradi1g51589, Bradi1g51592, Bradi1g51640, Bradi1g51710, Bradi1g51720, Bradi1g51737,
Bradi1g51807, Bradi1g51817, Bradi1g51930, Bradi1g51990, Bradi1g52000, Bradi1g52040, Bradi1g52100, Bradi1g52125, Bradi1g52170, Bradi1g52180, Bradi1g52310, Bradi1g52350, Bradi1g52360, Bradi1g52390, Bradi1g52425, Bradi1g52440, Bradi1g52460, Bradi1g52470, Bradi1g52480, Bradi1g52520, Bradi1g52545, Bradi1g52625, Bradi1g52700, Bradi1g52704, Bradi1g52713,
Bradi1g52730, Bradi1g52970, Bradi1g53040, Bradi1g53140, Bradi1g53170, Bradi1g53204, Bradi1g53370, Bradi1g53380, Bradi1g53430, Bradi1g53461, Bradi1g53660, Bradi1g53730, Bradi1g53753, Bradi1g53850, Bradi1g53936, Bradi1g54007, Bradi1g54037, Bradi1g54100, Bradi1g54200, Bradi1g54227, Bradi1g54256, Bradi1g54493, Bradi1g54545, Bradi1g54592, Bradi1g54700,
Bradi1g54710, Bradi1g54741, Bradi1g54780, Bradi1g54790, Bradi1g54931, Bradi1g55055, Bradi1g55060, Bradi1g55216, Bradi1g55354, Bradi1g55357, Bradi1g55492, Bradi1g55514, Bradi1g55518, Bradi1g55519, Bradi1g55540, Bradi1g55693, Bradi1g55700, Bradi1g55751, Bradi1g55811, Bradi1g55830, Bradi1g55835, Bradi1g55980, Bradi1g56075, Bradi1g56084, Bradi1g56086,
Bradi1g56180, Bradi1g56190, Bradi1g56374, Bradi1g56436, Bradi1g56530, Bradi1g56532, Bradi1g56535, Bradi1g56595, Bradi1g56663, Bradi1g56667, Bradi1g56680, Bradi1g56704, Bradi1g56743, Bradi1g56750, Bradi1g56807, Bradi1g56885, Bradi1g57060, Bradi1g57149, Bradi1g57173, Bradi1g57190, Bradi1g57210, Bradi1g57228, Bradi1g57293, Bradi1g57310, Bradi1g57390,
Bradi1g57680, Bradi1g57841, Bradi1g57846, Bradi1g57860, Bradi1g58040, Bradi1g58102, Bradi1g58166, Bradi1g58171, Bradi1g58176, Bradi1g58180, Bradi1g58210, Bradi1g58250, Bradi1g58251, Bradi1g58255, Bradi1g58271, Bradi1g58297, Bradi1g58310, Bradi1g58450, Bradi1g58511, Bradi1g58588, Bradi1g58592, Bradi1g58615, Bradi1g58640, Bradi1g58690, Bradi1g58694,
Bradi1g58715, Bradi1g58751, Bradi1g58767, Bradi1g58802, Bradi1g58810, Bradi1g58820, Bradi1g58857, Bradi1g58867, Bradi1g58911, Bradi1g58950, Bradi1g59020, Bradi1g59035, Bradi1g59060, Bradi1g59190, Bradi1g59260, Bradi1g59310, Bradi1g59400, Bradi1g59420, Bradi1g59610, Bradi1g59641, Bradi1g59735, Bradi1g59740, Bradi1g59870, Bradi1g59930, Bradi1g59970,
Bradi1g59975, Bradi1g60030, Bradi1g60160, Bradi1g60394, Bradi1g60531, Bradi1g60647, Bradi1g60666, Bradi1g60672, Bradi1g60750, Bradi1g60770, Bradi1g60810, Bradi1g60860, Bradi1g60902, Bradi1g60996, Bradi1g61036, Bradi1g61186, Bradi1g61230, Bradi1g61240, Bradi1g61250, Bradi1g61280, Bradi1g61286, Bradi1g61390, Bradi1g61440, Bradi1g61653, Bradi1g61695,
Bradi1g61730, Bradi1g61885, Bradi1g62037, Bradi1g62100, Bradi1g62180, Bradi1g62200, Bradi1g62210, Bradi1g62240, Bradi1g62250, Bradi1g62264, Bradi1g62320, Bradi1g62380, Bradi1g62480, Bradi1g62547, Bradi1g62561, Bradi1g62572, Bradi1g62585, Bradi1g62615, Bradi1g62740, Bradi1g62780, Bradi1g62790, Bradi1g62800, Bradi1g62840, Bradi1g62970, Bradi1g63003,
Bradi1g63160, Bradi1g63250, Bradi1g63320, Bradi1g63470, Bradi1g63495, Bradi1g63660, Bradi1g63880, Bradi1g63890, Bradi1g63900, Bradi1g63927, Bradi1g63980, Bradi1g64080, Bradi1g64195, Bradi1g64200, Bradi1g64240, Bradi1g64320, Bradi1g64570, Bradi1g64610, Bradi1g64750, Bradi1g64817, Bradi1g65254, Bradi1g65281, Bradi1g65325, Bradi1g65340, Bradi1g65432,
Bradi1g65433, Bradi1g65501, Bradi1g65571, Bradi1g65630, Bradi1g65637, Bradi1g65710, Bradi1g65760, Bradi1g65782, Bradi1g65890, Bradi1g65920, Bradi1g65930, Bradi1g65977, Bradi1g66177, Bradi1g66182, Bradi1g66262, Bradi1g66306, Bradi1g66340, Bradi1g66380, Bradi1g66571, Bradi1g66645, Bradi1g66670, Bradi1g66770, Bradi1g66800, Bradi1g67083, Bradi1g67110,
Bradi1g67270, Bradi1g67301, Bradi1g67370, Bradi1g67393, Bradi1g67540, Bradi1g67700, Bradi1g67750, Bradi1g67775, Bradi1g67942, Bradi1g68020, Bradi1g68200, Bradi1g68206, Bradi1g68230, Bradi1g68237, Bradi1g68250, Bradi1g68255, Bradi1g68300, Bradi1g68607, Bradi1g68880, Bradi1g68912, Bradi1g68927, Bradi1g68940, Bradi1g69063, Bradi1g69136, Bradi1g69260,
Bradi1g69380, Bradi1g69393, Bradi1g69400, Bradi1g69446, Bradi1g69463, Bradi1g69500, Bradi1g69557, Bradi1g69810, Bradi1g69880, Bradi1g69917, Bradi1g69927, Bradi1g70110, Bradi1g70120, Bradi1g70195, Bradi1g70265, Bradi1g70312, Bradi1g70320, Bradi1g70325, Bradi1g70390, Bradi1g70400, Bradi1g70480, Bradi1g70526, Bradi1g70540, Bradi1g70560, Bradi1g70600,
Bradi1g70627, Bradi1g70657, Bradi1g70770, Bradi1g70790, Bradi1g70875, Bradi1g70965, Bradi1g71140, Bradi1g71170, Bradi1g71180, Bradi1g71310, Bradi1g71315, Bradi1g71400, Bradi1g71495, Bradi1g71517, Bradi1g71635, Bradi1g71760, Bradi1g71770, Bradi1g71860, Bradi1g71937, Bradi1g72000, Bradi1g72286, Bradi1g72517, Bradi1g72530, Bradi1g72550, Bradi1g72580,
Bradi1g72718, Bradi1g72856, Bradi1g72900, Bradi1g72920, Bradi1g72967, Bradi1g73056, Bradi1g73060, Bradi1g73070, Bradi1g73200, Bradi1g73445, Bradi1g73802, Bradi1g74030, Bradi1g74083, Bradi1g74087, Bradi1g74098, Bradi1g74185, Bradi1g74250, Bradi1g74316, Bradi1g74371, Bradi1g74607, Bradi1g74700, Bradi1g74877, Bradi1g74890, Bradi1g74962, Bradi1g74997,
Bradi1g75123, Bradi1g75327, Bradi1g75332, Bradi1g75460, Bradi1g75492, Bradi1g75560, Bradi1g75750, Bradi1g75850, Bradi1g75877, Bradi1g75975, Bradi1g75980, Bradi1g76227, Bradi1g76290, Bradi1g76340, Bradi1g76390, Bradi1g76393, Bradi1g76413, Bradi1g76630, Bradi1g76726, Bradi1g76870, Bradi1g76960, Bradi1g76970, Bradi1g76981, Bradi1g77013, Bradi1g77193,
Bradi1g77200, Bradi1g77312, Bradi1g77370, Bradi1g77410, Bradi1g77420, Bradi1g77440, Bradi1g77485, Bradi1g77500, Bradi1g77660, Bradi1g77785, Bradi1g77800, Bradi1g77820, Bradi1g77930, Bradi1g77952, Bradi1g77980, Bradi1g78057, Bradi1g78063, Bradi1g78168, Bradi1g78170, Bradi1g78280, Bradi1g78370, Bradi1g78440, Bradi1g78450, Bradi1g78475, Bradi1g78610,
Bradi1g78670, Bradi1g78690, Bradi1g78726, Bradi1g78803, Bradi1g78804, Bradi2g00320, Bradi2g00340, Bradi2g00350, Bradi2g00430, Bradi2g00443, Bradi2g00446, Bradi2g00456, Bradi2g00470, Bradi2g00600, Bradi2g00783, Bradi2g00792, Bradi2g00817, Bradi2g00860, Bradi2g00890, Bradi2g00915, Bradi2g01010, Bradi2g01090, Bradi2g01106, Bradi2g01112, Bradi2g01135,
Bradi2g01146, Bradi2g01157, Bradi2g01180, Bradi2g01182, Bradi2g01238, Bradi2g01258, Bradi2g01301, Bradi2g01360, Bradi2g01406, Bradi2g01409, Bradi2g01412, Bradi2g01520, Bradi2g01530, Bradi2g01600, Bradi2g01698, Bradi2g01706, Bradi2g01724, Bradi2g01740, Bradi2g01910, Bradi2g02250, Bradi2g02432, Bradi2g02440, Bradi2g02500, Bradi2g02503, Bradi2g02519,
Bradi2g02524, Bradi2g02647, Bradi2g02660, Bradi2g02834, Bradi2g02839, Bradi2g02850, Bradi2g02920, Bradi2g02963, Bradi2g02980, Bradi2g03103, Bradi2g03120, Bradi2g03135, Bradi2g03216, Bradi2g03290, Bradi2g03390, Bradi2g03420, Bradi2g03454, Bradi2g03530, Bradi2g03550, Bradi2g03560, Bradi2g03631, Bradi2g03760, Bradi2g03807, Bradi2g03850, Bradi2g03910,
Bradi2g03985, Bradi2g04050, Bradi2g04151, Bradi2g04161, Bradi2g04180, Bradi2g04193, Bradi2g04317, Bradi2g04370, Bradi2g04390, Bradi2g04397, Bradi2g04610, Bradi2g04727, Bradi2g04729, Bradi2g04760, Bradi2g04790, Bradi2g04805, Bradi2g04950, Bradi2g05030, Bradi2g05107, Bradi2g05177, Bradi2g05202, Bradi2g05340, Bradi2g05357, Bradi2g05460, Bradi2g05630,
Bradi2g05777, Bradi2g05870, Bradi2g05955, Bradi2g06006, Bradi2g06130, Bradi2g06280, Bradi2g06420, Bradi2g06430, Bradi2g06775, Bradi2g06830, Bradi2g06850, Bradi2g06980, Bradi2g07145, Bradi2g07370, Bradi2g07400, Bradi2g07437, Bradi2g07450, Bradi2g07490, Bradi2g07530, Bradi2g07540, Bradi2g07560, Bradi2g07840, Bradi2g07920, Bradi2g08050, Bradi2g08087,
Bradi2g08147, Bradi2g08160, Bradi2g08390, Bradi2g08410, Bradi2g08420, Bradi2g08430, Bradi2g08510, Bradi2g08527, Bradi2g08540, Bradi2g08585, Bradi2g08751, Bradi2g08823, Bradi2g08856, Bradi2g08905, Bradi2g09007, Bradi2g09095, Bradi2g09160, Bradi2g09170, Bradi2g09177, Bradi2g09201, Bradi2g09550, Bradi2g09671, Bradi2g09850, Bradi2g09860, Bradi2g10071,
Bradi2g10141, Bradi2g10155, Bradi2g10211, Bradi2g10311, Bradi2g10335, Bradi2g10480, Bradi2g10490, Bradi2g10550, Bradi2g10575, Bradi2g10692, Bradi2g10723, Bradi2g10816, Bradi2g10857, Bradi2g10865, Bradi2g10903, Bradi2g10942, Bradi2g11055, Bradi2g11166, Bradi2g11195, Bradi2g11293, Bradi2g11331, Bradi2g11370, Bradi2g11395, Bradi2g11564, Bradi2g11746,
Bradi2g11980, Bradi2g11990, Bradi2g12204, Bradi2g12255, Bradi2g12271, Bradi2g12326, Bradi2g12380, Bradi2g12465, Bradi2g12520, Bradi2g12550, Bradi2g12815, Bradi2g12820, Bradi2g12870, Bradi2g12933, Bradi2g12937, Bradi2g13030, Bradi2g13035, Bradi2g13137, Bradi2g13145, Bradi2g13153, Bradi2g13190, Bradi2g13500, Bradi2g13510, Bradi2g13540, Bradi2g13700,
Bradi2g13750, Bradi2g13823, Bradi2g13827, Bradi2g14160, Bradi2g14170, Bradi2g14240, Bradi2g14350, Bradi2g14492, Bradi2g14520, Bradi2g14610, Bradi2g14621, Bradi2g14665, Bradi2g14790, Bradi2g14840, Bradi2g14850, Bradi2g14881, Bradi2g15231, Bradi2g15606, Bradi2g15640, Bradi2g15681, Bradi2g15710, Bradi2g15780, Bradi2g15840, Bradi2g15870, Bradi2g16030,
Bradi2g16090, Bradi2g16444, Bradi2g16460, Bradi2g16520, Bradi2g16537, Bradi2g16666, Bradi2g16690, Bradi2g16840, Bradi2g16875, Bradi2g16910, Bradi2g16981, Bradi2g17020, Bradi2g17035, Bradi2g17050, Bradi2g17054, Bradi2g17064, Bradi2g17140, Bradi2g17150, Bradi2g17180, Bradi2g17330, Bradi2g17445, Bradi2g17451, Bradi2g17496, Bradi2g17620, Bradi2g17730,
Bradi2g17802, Bradi2g17820, Bradi2g17860, Bradi2g17886, Bradi2g17899, Bradi2g17926, Bradi2g18339, Bradi2g18448, Bradi2g18455, Bradi2g18540, Bradi2g18573, Bradi2g18580, Bradi2g18723, Bradi2g18800, Bradi2g18943, Bradi2g18952, Bradi2g19147, Bradi2g19211, Bradi2g19240, Bradi2g19430, Bradi2g19590, Bradi2g19723, Bradi2g19805, Bradi2g19836, Bradi2g19950,
Bradi2g20165, Bradi2g20230, Bradi2g20302, Bradi2g20320, Bradi2g20377, Bradi2g20400, Bradi2g20480, Bradi2g20490, Bradi2g20510, Bradi2g20580, Bradi2g20630, Bradi2g20640, Bradi2g20680, Bradi2g20750, Bradi2g20897, Bradi2g21120, Bradi2g21139, Bradi2g21155, Bradi2g21165, Bradi2g21264, Bradi2g21270, Bradi2g21300, Bradi2g21396, Bradi2g21955, Bradi2g21970,
Bradi2g21980, Bradi2g22150, Bradi2g22200, Bradi2g22210, Bradi2g22221, Bradi2g22269, Bradi2g22295, Bradi2g22500, Bradi2g22535, Bradi2g22540, Bradi2g22581, Bradi2g22585, Bradi2g22640, Bradi2g22690, Bradi2g22740, Bradi2g22787, Bradi2g22797, Bradi2g22840, Bradi2g22923, Bradi2g22963, Bradi2g22991, Bradi2g23134, Bradi2g23136, Bradi2g23178, Bradi2g23181,
Bradi2g23193, Bradi2g23200, Bradi2g23250, Bradi2g23277, Bradi2g23435, Bradi2g23480, Bradi2g23690, Bradi2g23720, Bradi2g23730, Bradi2g23955, Bradi2g24106, Bradi2g24323, Bradi2g24405, Bradi2g24717, Bradi2g24896, Bradi2g24901, Bradi2g24925, Bradi2g24952, Bradi2g24975, Bradi2g25114, Bradi2g25117, Bradi2g25435, Bradi2g25566, Bradi2g25590, Bradi2g25640,
Bradi2g25646, Bradi2g25745, Bradi2g25837, Bradi2g25872, Bradi2g26031, Bradi2g26069, Bradi2g26117, Bradi2g26120, Bradi2g26145, Bradi2g26225, Bradi2g26386, Bradi2g26390, Bradi2g26393, Bradi2g26413, Bradi2g26515, Bradi2g26530, Bradi2g26556, Bradi2g26633, Bradi2g26807, Bradi2g26958, Bradi2g26964, Bradi2g27045, Bradi2g27050, Bradi2g27174, Bradi2g27176,
Bradi2g27197, Bradi2g27208, Bradi2g27286, Bradi2g27330, Bradi2g27403, Bradi2g27434, Bradi2g27662, Bradi2g27700, Bradi2g27880, Bradi2g27908, Bradi2g27914, Bradi2g27945, Bradi2g27982, Bradi2g28091, Bradi2g28143, Bradi2g28153, Bradi2g28165, Bradi2g28212, Bradi2g28480, Bradi2g28781, Bradi2g29227, Bradi2g29950, Bradi2g30190, Bradi2g30271, Bradi2g30448,
Bradi2g30552, Bradi2g30625, Bradi2g30695, Bradi2g31107, Bradi2g31220, Bradi2g31276, Bradi2g31531, Bradi2g31573, Bradi2g31650, Bradi2g31693, Bradi2g31733, Bradi2g31793, Bradi2g31803, Bradi2g31820, Bradi2g31830, Bradi2g31953, Bradi2g32240, Bradi2g32277, Bradi2g32410, Bradi2g32560, Bradi2g32582, Bradi2g32722, Bradi2g32905, Bradi2g32920, Bradi2g32930,
Bradi2g32969, Bradi2g32981, Bradi2g32990, Bradi2g33055, Bradi2g33060, Bradi2g33110, Bradi2g33136, Bradi2g33170, Bradi2g33263, Bradi2g33280, Bradi2g33300, Bradi2g33307, Bradi2g33340, Bradi2g33475, Bradi2g34000, Bradi2g34020, Bradi2g34052, Bradi2g34072, Bradi2g34210, Bradi2g34413, Bradi2g34580, Bradi2g34785, Bradi2g34790, Bradi2g34800, Bradi2g35007,
Bradi2g35090, Bradi2g35140, Bradi2g35167, Bradi2g35267, Bradi2g35334, Bradi2g35350, Bradi2g35384, Bradi2g35463, Bradi2g35477, Bradi2g35482, Bradi2g35496, Bradi2g35500, Bradi2g35510, Bradi2g35540, Bradi2g35625, Bradi2g35635, Bradi2g35655, Bradi2g35703, Bradi2g35707, Bradi2g35730, Bradi2g35790, Bradi2g35965, Bradi2g36057, Bradi2g36210, Bradi2g36259,
Bradi2g36370, Bradi2g36480, Bradi2g36534, Bradi2g36772, Bradi2g36850, Bradi2g36893, Bradi2g36920, Bradi2g36950, Bradi2g37080, Bradi2g37191, Bradi2g37200, Bradi2g37230, Bradi2g37280, Bradi2g37360, Bradi2g37440, Bradi2g37521, Bradi2g37530, Bradi2g37540, Bradi2g37580, Bradi2g37587, Bradi2g37670, Bradi2g37780, Bradi2g37792, Bradi2g37795, Bradi2g37865,
Bradi2g37881, Bradi2g37902, Bradi2g37911, Bradi2g37920, Bradi2g37990, Bradi2g37993, Bradi2g38000, Bradi2g38010, Bradi2g38020, Bradi2g38114, Bradi2g38183, Bradi2g38230, Bradi2g38400, Bradi2g38420, Bradi2g38453, Bradi2g38720, Bradi2g38770, Bradi2g38800, Bradi2g38810, Bradi2g38823, Bradi2g38839, Bradi2g38877, Bradi2g38901, Bradi2g38906, Bradi2g38938,
Bradi2g39091, Bradi2g39120, Bradi2g39132, Bradi2g39247, Bradi2g39300, Bradi2g39330, Bradi2g39450, Bradi2g39470, Bradi2g39489, Bradi2g39517, Bradi2g39590, Bradi2g39622, Bradi2g39830, Bradi2g39865, Bradi2g39880, Bradi2g39895, Bradi2g39911, Bradi2g40030, Bradi2g40080, Bradi2g40110, Bradi2g40432, Bradi2g40473, Bradi2g40513, Bradi2g40556, Bradi2g40625,
Bradi2g40760, Bradi2g40785, Bradi2g40790, Bradi2g40850, Bradi2g40950, Bradi2g40953, Bradi2g41160, Bradi2g41265, Bradi2g41288, Bradi2g41294, Bradi2g41350, Bradi2g41380, Bradi2g41420, Bradi2g41430, Bradi2g41520, Bradi2g41620, Bradi2g41644, Bradi2g41685, Bradi2g41864, Bradi2g41910, Bradi2g41941, Bradi2g41950, Bradi2g42017, Bradi2g42143, Bradi2g42310,
Bradi2g42320, Bradi2g42372, Bradi2g42500, Bradi2g42530, Bradi2g42637, Bradi2g42646, Bradi2g42650, Bradi2g42730, Bradi2g42866, Bradi2g42897, Bradi2g42902, Bradi2g42910, Bradi2g42997, Bradi2g43050, Bradi2g43084, Bradi2g43230, Bradi2g43260, Bradi2g43357, Bradi2g43491, Bradi2g43670, Bradi2g43750, Bradi2g43810, Bradi2g43870, Bradi2g43910, Bradi2g44010,
Bradi2g44128, Bradi2g44160, Bradi2g44280, Bradi2g44286, Bradi2g44700, Bradi2g44856, Bradi2g45070, Bradi2g45086, Bradi2g45110, Bradi2g45175, Bradi2g45400, Bradi2g45541, Bradi2g45635, Bradi2g45656, Bradi2g45710, Bradi2g46000, Bradi2g46107, Bradi2g46330, Bradi2g46380, Bradi2g46390, Bradi2g46660, Bradi2g46730, Bradi2g46785, Bradi2g46820, Bradi2g46980,
Bradi2g47021, Bradi2g47215, Bradi2g47260, Bradi2g47343, Bradi2g47380, Bradi2g47406, Bradi2g47468, Bradi2g47575, Bradi2g47800, Bradi2g47930, Bradi2g48255, Bradi2g48367, Bradi2g48431, Bradi2g48720, Bradi2g48725, Bradi2g48830, Bradi2g48860, Bradi2g48920, Bradi2g48930, Bradi2g48956, Bradi2g48990, Bradi2g49090, Bradi2g49160, Bradi2g49200, Bradi2g49257,
Bradi2g49590, Bradi2g49792, Bradi2g49840, Bradi2g49900, Bradi2g50040, Bradi2g50056, Bradi2g50210, Bradi2g50308, Bradi2g50590, Bradi2g50600, Bradi2g50630, Bradi2g50670, Bradi2g50680, Bradi2g50820, Bradi2g50962, Bradi2g50963, Bradi2g51060, Bradi2g51190, Bradi2g51195, Bradi2g51221, Bradi2g51230, Bradi2g51565, Bradi2g51860, Bradi2g51896, Bradi2g51917,
Bradi2g52270, Bradi2g52520, Bradi2g52740, Bradi2g52803, Bradi2g52820, Bradi2g52890, Bradi2g53020, Bradi2g53082, Bradi2g53210, Bradi2g53425, Bradi2g53430, Bradi2g53880, Bradi2g53960, Bradi2g53990, Bradi2g54300, Bradi2g54360, Bradi2g54441, Bradi2g54450, Bradi2g54560, Bradi2g54585, Bradi2g54595, Bradi2g54814, Bradi2g54960, Bradi2g55020, Bradi2g55090,
Bradi2g55100, Bradi2g55303, Bradi2g55497, Bradi2g55660, Bradi2g55797, Bradi2g55860, Bradi2g56435, Bradi2g56450, Bradi2g56713, Bradi2g56717, Bradi2g56780, Bradi2g56850, Bradi2g57406, Bradi2g57558, Bradi2g57608, Bradi2g57657, Bradi2g57694, Bradi2g57720, Bradi2g57770, Bradi2g57783, Bradi2g57807, Bradi2g57850, Bradi2g57900, Bradi2g57942, Bradi2g57967,
Bradi2g58195, Bradi2g58241, Bradi2g58317, Bradi2g58490, Bradi2g58500, Bradi2g58570, Bradi2g58602, Bradi2g58622, Bradi2g58730, Bradi2g58800, Bradi2g58878, Bradi2g58967, Bradi2g59047, Bradi2g59093, Bradi2g59110, Bradi2g59115, Bradi2g59127, Bradi2g59180, Bradi2g59226, Bradi2g59370, Bradi2g59530, Bradi2g59570, Bradi2g59650, Bradi2g59660, Bradi2g59710,
Bradi2g59750, Bradi2g59836, Bradi2g59850, Bradi2g59880, Bradi2g59980, Bradi2g60030, Bradi2g60080, Bradi2g60150, Bradi2g60161, Bradi2g60240, Bradi2g60256, Bradi2g60464, Bradi2g60515, Bradi2g60521, Bradi2g60530, Bradi2g60541, Bradi2g60542, Bradi2g60570, Bradi2g60620, Bradi2g60630, Bradi2g60705, Bradi2g60765, Bradi2g60770, Bradi2g60850, Bradi2g60898,
Bradi2g60901, Bradi2g60904, Bradi2g60920, Bradi2g60940, Bradi2g60960, Bradi2g61110, Bradi2g61235, Bradi2g61277, Bradi2g61420, Bradi2g61468, Bradi2g61480, Bradi2g61631, Bradi2g61683, Bradi2g61714, Bradi2g61760, Bradi2g61777, Bradi2g61810, Bradi2g61835, Bradi2g61882, Bradi2g61950, Bradi2g62000, Bradi2g62095, Bradi2g62165, Bradi2g62180, Bradi2g62290,
Bradi2g62320, Bradi2g62418, Bradi2g62550, Bradi2g62560, Bradi2g62630, Bradi2g62641, Bradi2g62690, Bradi2g62710, Bradi2g62790, Bradi2g62890, Bradi3g00066, Bradi3g00245, Bradi3g00372, Bradi3g00374, Bradi3g00377, Bradi3g00400, Bradi3g00513, Bradi3g00540, Bradi3g00570, Bradi3g00597, Bradi3g00721, Bradi3g00900, Bradi3g00932, Bradi3g00960, Bradi3g00980,
Bradi3g01037, Bradi3g01050, Bradi3g01070, Bradi3g01116, Bradi3g01143, Bradi3g01360, Bradi3g01489, Bradi3g01520, Bradi3g01577, Bradi3g01640, Bradi3g01723, Bradi3g01750, Bradi3g01760, Bradi3g01830, Bradi3g01870, Bradi3g01894, Bradi3g01960, Bradi3g02000, Bradi3g02028, Bradi3g02032, Bradi3g02036, Bradi3g02140, Bradi3g02160, Bradi3g02190, Bradi3g02220,
Bradi3g02226, Bradi3g02270, Bradi3g02281, Bradi3g02290, Bradi3g02396, Bradi3g02397, Bradi3g02398, Bradi3g02470, Bradi3g02480, Bradi3g02510, Bradi3g02660, Bradi3g02670, Bradi3g02705, Bradi3g02803, Bradi3g02806, Bradi3g02810, Bradi3g02840, Bradi3g02900, Bradi3g02932, Bradi3g02950, Bradi3g03010, Bradi3g03030, Bradi3g03130, Bradi3g03170, Bradi3g03230
